RNA biosynthesis > RNA polymerase II-dependent transcription > RNA polymerase-II assembly and nuclear import > assembly factor (RPAP3)
Spirodela polyrhiza, MapMan bin assignment (PLAZA 5.0)

Identifier: 15.3.1.1
Parent bin: RNA biosynthesis > RNA polymerase II-dependent transcription > RNA polymerase-II assembly and nuclear import

Genes assigned to this bin (1):
- Spipo3G0023500
